lutein biosynthesis

Organism: Medicago truncatula
Source: MtruncatulaCyc table of 20230103 (computationally predicted pathway/genome database)

Reactions in order:
1. δ-carotene => α-carotene (EC 5.5.1.19; RXN1F-148)
   no enzyme is linked to this step in the database
2. H+ + α-carotene + NADPH + dioxygen => zeinoxanthin + NADP+ + H2O (EC 1.14.99; RXN-5961)
   no enzyme is linked to this step in the database
3. zeinoxanthin + a reduced [NADPH-hemoprotein reductase] + dioxygen => lutein + an oxidized [NADPH-hemoprotein reductase] + H2O (EC 1.14.14.158; RXN-5962)
   enzyme: zeinoxanthin ε-monooxygenase, encoded by MtrunA17_Chr0c19g0493771, MtrunA17_Chr1g0179811, MtrunA17_Chr5g0396521, MtrunA17_Chr7g0248981, MtrunA17_Chr7g0248991, MtrunA17_Chr7g0249001

Genes (6): MtrunA17_Chr0c19g0493771, MtrunA17_Chr1g0179811, MtrunA17_Chr5g0396521, MtrunA17_Chr7g0248981, MtrunA17_Chr7g0248991, MtrunA17_Chr7g0249001

Identifier: PWY-5947
Pathway class: C40 Carotenoid Biosynthesis
Part of: superpathway of carotenoid biosynthesis in plants
Evidence in the reference record: computational

Summary (from the reference record of this pathway):
General information: Carotenoids with cyclic ends are integral constituents of plants, algae and cyanobacteria photosynthetic reaction centers. Animals, including humans, cannot synthesize carotenoids, although they are an essential source of retinoids and vitamin A. These isoprenoids pigments are lipid-soluble and are involved in a variety of functions including: protection against photooxidative stress through energy-dissipation of excess light absorbed by the antenna pigments; light-harvest for photosynthesis; the prominent lutein, as well as zeaxanthin, are involved in the reduction of cataract and macular degeneration; others are exploited as coloring agents in flowers and fruits to attract pollinators (and in industry as food colorant) and agents of seed dispersal; finally they are precursors for the plant growth hormone abscisic acid and vitamin A (for a succinct review of the applications of carotenoids, see [PMID 15012246]). Carotenoids are C40 isoprenoids which consist of eight isoprene units and can be divided in two major groups: carotene and xanthophylls. Carotenes are linear or cyclized hydrocarbons such as lycopene, α-carotene and β-carotene. Xanthophylls are oxygenated derivatives (epoxy, keto or hydroxyl groups) of carotenes; for example: lutein, zeaxanthin. The carotenoid composition varies from species to species; the concentration and composition of xanthophylls are affected by light intensity and the accumulation of specific carotenoids in fruit and flower chromoplasts is a highly, developmentally regulated process [PMID 12232210, 8485401]. Important carotenoids variations are observed during fruit ripening (for review, see [PMID 10205893]). Higher plant chloroplasts typically accumulate lutein, β-carotene, violaxanthin and neoxanthin in the thylakoid membrane-bound photosystems [PMID 1885603]. β-Carotene is generally found in the reaction center where it plays a critical photoprotective role by quenching triplet chlorophyll and singlet oxygen, and can undergo rapid degradation during photooxidation. Adjacent to the reaction centers, in the core complex proteins, β-carotene and lutein can be found [PMID 1885603, 8444169]. Finally, the surrounding antenna complexes contain xanthophylls (lutein, violaxanthin and neoxanthin) [PMID 1885603, 8444169]. In the chromoplasts of ripening fruits and flower petals, and in the chloroplasts of senescing leaves, the carotenoids are found in membranes or in oil bodies or other structures within the stroma. This pathway: Lutein is a xanthophyll carotenoid abundant in green leafy vegetables such as spinach and kale, but also found in other organisms. Lutein is used as an antioxidant and for blue light absorption. In some fruits and flowers, such as marigolds lutein is covalently bound to one or more fatty acids. In animals lutein is found in egg yolks, fats and the corpus luteum (endocrine structure in mammals, involved in the production of the progestogens during pregnancy). It is also found in a concentrated area of the macula, a small area of the retina responsible for central vision. Lutein is produced from δ-carotene in three steps via α-carotene and zeinoxanthin.
